L-arabinose degradation via L-arabinitol in Aspergillus welwitschiae

Class: Carbohydrate degradation. Proteins placed by automatic annotation (unreviewed entries).

Sub-pathway: D-xylulose 5-phosphate from L-arabinose (fungal route)
Step 4 of 5: D-xylulose reductase (EC 1.1.1.9). Genes: BDQ94DRAFT_184338 (A0A3F3PLY9), BDQ94DRAFT_175152 (A0A3F3PMF0), BDQ94DRAFT_147908 (A0A3F3PXH8), BDQ94DRAFT_124239 (A0A3F3Q952)
  xylitol + NAD(+) = D-xylulose + NADH + H(+) [RHEA:20433]

Not placed at a step:
Other members. Genes: BDQ94DRAFT_171047 (A0A3F3Q2C9), BDQ94DRAFT_157152 (A0A3F3QFA7), BDQ94DRAFT_135617 (A0A3F3QG03), BDQ94DRAFT_165457 (A0A3F3QH85)
